Organism: Cryptobacterium curtum DSM 15641, genome GCF_000023845.1 (Actinomycetota); 2 of 12 orthologous groups of one pathway present.

- ArgE, Acetylornithine deacetylase (COG0624; EC 3.5.1.16): CCUR_RS01800 (WP_083771561.1, 519 aa), CCUR_RS05195 (WP_012803426.1, 483 aa)
  N(2)-acetyl-L-ornithine + H2O = L-ornithine + acetate
- ArgF, Ornithine carbamoyltransferase (COG0078; EC 2.1.3.3): CCUR_RS03245 (WP_012803057.1, 331 aa)
  carbamoyl phosphate + L-ornithine = L-citrulline + phosphate + H(+)
Not found in this genome: ArgA (COG1246), ArgJ (COG1364), ArgB (COG0548), ArgC (COG0002), ArgD (COG0160), ArgD (COG4992), CarA (COG0505), CarB (COG0458), ArgG (COG0137), ArgH (COG0165)

Pathway or system: Arginine biosynthesis.
